D-myo-inositol (1,4,5)-trisphosphate degradation

Organism: Coccomyxa subellipsoidea C-169
Source: CsubellipsoideaCyc 1.0 (computationally predicted pathway/genome database)

Reaction steps:
1. H2O + D-myo-inositol (1,4,5)-trisphosphate => D-myo-inositol (1,4)-bisphosphate + phosphate (EC 3.1.3.56; 3.1.3.56-RXN)
   no enzyme is linked to this step in the database
2. D-myo-inositol (1,4)-bisphosphate + H2O => phosphate + 1D-myo-inositol 4-monophosphate (EC 3.1.3.57; 3.1.3.57-RXN)
   enzyme: inositol 1,4-bisphosphate 1-phosphatase, encoded by 37844; evidence: computational
3. 1D-myo-inositol 4-monophosphate + H2O => myo-inositol + phosphate (EC 3.1.3.25; RXN-10952)
   no enzyme is linked to this step in the database

Genes (4): 37844, 13932, 47143, 17466

Identifier: PWY-6363
Pathway class: Cyclitol Biosynthesis
Linked pathways: myo-inositol -> 3-phosphoinositide biosynthesis -> D-myo-inositol (1,4,5)-trisphosphate biosynthesis; D-myo-inositol (1,4,5)-trisphosphate -> D-myo-inositol (1,4,5)-trisphosphate biosynthesis
Evidence: computational

Summary:
Supporting evidence for this pathway in Coccomyxa subellipsoidea C-169: This pathway is on the list of Accept-If-Predicted Pathways, which includes pathways that are present widely throughout the plant kingdom. 

Summary from MetaCyc:

D-myo-inositol (1,4,5)-trisphosphate is a secondary messenger molecule used in signal transduction and lipid signaling in eukaryotic cells. It mediates the biological response of a large number of hormones and neurotransmitters in target cells by regulating calcium release from intracellular stores. D-myo-inositol (1,4,5)-trisphosphate is synthesized by hydrolysis of phosphatidylinositol 4,5-bisphosphate (PIP2), a phospholipid that is located in the plasma membrane, by the action of phospholipase C, as described in D-myo-inositol (1,4,5)-trisphosphate biosynthesis.

Once formed, the levels of D-myo-inositol (1,4,5)-trisphosphate are tightly regulated by two mechanisms.

In the first mechanism, which is described in this pathway, the compound is dephosphorylated in three successive steps, via D-myo-inositol (1,4)-bisphosphate and 1D-myo-inositol 4-monophosphate [PMID 6285891, 6095097], providing myo-inositol that can be recycled to the plasma membrane as posphatidylinositol.

In the second mechanism, D-myo-inositol (1,4,5)-trisphosphate is phosphorylated further to generate additional phosphoinositol compounds, many of which play key roles in various cellular processes (see D-myo-inositol (1,3,4)-trisphosphate biosynthesis).
